Starch and sucrose metabolism in Lentibacillus halodurans CGMCC 1 3702
Subsystem of EMBL GEMs Lentibacillus halodurans CGMCC 1 3702, a genome-scale metabolic model of Lentibacillus halodurans CGMCC 1 3702. It holds 3 reactions and 2 genes.
The model file names no subsystems; reactions are grouped by the subsystem or pathway that their identifiers have in BiGG, VMH, KEGG or MetaCyc, so a group may be only a fragment of its pathway.

reaction | equation | compartment | EC | gene rule | PMID
Beta-glucosidase | H2O + Cellobiose => 2 D-Glucose | cytosol | 3.2.1.74 | WP_090235816.1 | -
Beta-fructofuranosidase | H2O + Alpha,alpha'-Trehalose 6-phosphate => D-Fructose + D-Glucose 6-phosphate | cytosol | - | WP_090235927.1 | -
Maltose 6  phosphate glucosidase | H2O + Maltose 6'-phosphate => D-Glucose 6-phosphate + D-Glucose | cytosol | 3.2.1.122 | WP_090235927.1 | -

Genes: WP_090235816.1, WP_090235927.1